# Chromatin organisation > post-translational histone modification > histone lysine methylation

Organism: Oryza sativa ssp. japonica
Source: MapMan bin assignment (PLAZA 5.0)

Chromatin organisation > post-translational histone modification > histone lysine methylation > COMPASS histone trimethylation complex (7):
LOC4332006, LOC4333964, LOC4343672, LOC4343770, LOC4349761, LOC4351479, LOC9268228

Chromatin organisation > post-translational histone modification > histone lysine methylation > class-I histone methyltransferase activities (20):
- LOC4340875 (formin-like protein 15)
- LOC4330429 (uncharacterized protein At1g51745)
- LOC4332612 (histone-lysine N-methyltransferase EZ1-like)
- LOC9267464 (uncharacterized LOC9267464)
- LOC4337793 (VIN3-like protein 1)
- LOC9271694 (polycomb group protein FIE1-like)
- LOC4352406 (VIN3-like protein 1)
- LOC4324674 (uncharacterized protein At1g51745)
- LOC4324480 (2-oxoglutarate and iron-dependent oxygenase domain-containing protein CP2)
- LOC4333540 (histone-binding protein MSI1 homolog)
- LOC4335036 (polycomb group protein EMF2A-like)
- LOC4340748 (histone-lysine N-methyltransferase CLF-like)
- LOC4324449 (single myb histone 2)
- PEG1
- LOC4352780 (single myb histone 6)
- LOC4342530 (protein ANTAGONIST OF LIKE HETEROCHROMATIN PROTEIN 1)
- LOC4344620 (polycomb group protein FIE1-like)
- LOC4324315 (protein BLISTER)
- LOC4344961 (VIN3-like protein 2)
- LOC4346674 (polycomb group protein EMF2B-like)

Chromatin organisation > post-translational histone modification > histone lysine methylation > class-II histone methyltransferase (ASH) (4):
- LOC4329647 (uncharacterized LOC4329647)
- LOC4335856 (histone-lysine N-methyltransferase ASHH1)
- LOC4344924 (histone-lysine N-methyltransferase ASHR2)
- LOC9266585 (histone-lysine N-methyltransferase ASHR1)

Chromatin organisation > post-translational histone modification > histone lysine methylation > class-III histone methyltransferase (Trithorax) (7):
LOC4324588, LOC4331757, LOC4337088, LOC4344819, LOC4348602, OsSET2, OsSET43

Chromatin organisation > post-translational histone modification > histone lysine methylation > class-IV histone methyltransferase (ATXR) (1):
LOC4324466

Chromatin organisation > post-translational histone modification > histone lysine methylation > class-V histone methyltransferase (Suvar) (3):
- OsSET11
- OsSET3
- LOC4330010 (probable inactive histone-lysine N-methyltransferase SUVR2)

Chromatin organisation > post-translational histone modification > histone lysine methylation > AOD group histone demethylase activities (4):
- LOC4330771 (lysine-specific histone demethylase 1 homolog 1-like)
- LOC4336650 (Flavin-containing amine oxidase domain-containing protein 3)
- LOC4344644 (lysine-specific histone demethylase 1 homolog 2-like)
- LOC4349214 (lysine-specific histone demethylase 1 homolog 3)

Chromatin organisation > post-translational histone modification > histone lysine methylation > JmjC group histone demethylase activities (19):
LOC4332818, LOC4347435, JMJ719, LOC4346966, LOC4351981, LOC9269734, LOC4338351, Os06g0731600, LOC4328036, LOC4333015, LOC4324980, LOC4331234, LOC9268736, LOC4333174, LOC4338043, LOC4326179, LOC4350759, LOC4349499, LOC4343576

Chromatin organisation > post-translational histone modification > histone lysine methylation > histone methylation reader activities (5):
LOC4337275, LOC4337716, LOC4345288, LOC4346001, LOC4346600

Identifier: 12.3.3
Parent bin: Chromatin organisation > post-translational histone modification
Child terms with annotated genes: Chromatin organisation > post-translational histone modification > histone lysine methylation > COMPASS histone trimethylation complex (7); Chromatin organisation > post-translational histone modification > histone lysine methylation > class-I histone methyltransferase activities (20); Chromatin organisation > post-translational histone modification > histone lysine methylation > class-II histone methyltransferase (ASH) (4); Chromatin organisation > post-translational histone modification > histone lysine methylation > class-III histone methyltransferase (Trithorax) (7); Chromatin organisation > post-translational histone modification > histone lysine methylation > class-IV histone methyltransferase (ATXR) (1); Chromatin organisation > post-translational histone modification > histone lysine methylation > class-V histone methyltransferase (Suvar) (3); Chromatin organisation > post-translational histone modification > histone lysine methylation > AOD group histone demethylase activities (4); Chromatin organisation > post-translational histone modification > histone lysine methylation > JmjC group histone demethylase activities (19); Chromatin organisation > post-translational histone modification > histone lysine methylation > histone methylation reader activities (5)
